UDP-alpha-D-xylose biosynthesis in Ignelater luminosus

Class: Nucleotide-sugar biosynthesis. Proteins placed by automatic annotation (unreviewed entries).

Sub-pathway: UDP-alpha-D-xylose from UDP-alpha-D-glucuronate
Step 1 of 1: UDP-glucuronate decarboxylase (EC 4.1.1.35). Genes: ILUMI_19714 (A0A8K0CIR9)
  UDP-alpha-D-glucuronate + H(+) = UDP-alpha-D-xylose + CO2 [RHEA:23916]
